Pathway: Alanine, aspartate and glutamate metabolism - Salegentibacter mishustinae
KEGG pathway smis00250
Organism: Salegentibacter mishustinae (Prokaryotes > Bacteria > Bacteroidota > Salegentibacter)
Derived from the reference map by orthology, which does not show that the pathway is active here.
Class: Metabolism > Amino acid metabolism

## Reactions
* Succinate semialdehyde => Succinate. Succinate semialdehyde + NAD+ + H2O <=> Succinate + NADH + H+ (R00713, EC 1.2.1.16). Catalysed by succinate-semialdehyde dehydrogenase / glutarate-semialdehyde dehydrogenase: LDL76_10850, LDL76_14355.
* Succinate semialdehyde => Succinate. Succinate semialdehyde + NADP+ + H2O <=> Succinate + NADPH + H+ (R00714, EC 1.2.1.16, 1.2.1.79). Catalysed by succinate-semialdehyde dehydrogenase / glutarate-semialdehyde dehydrogenase: LDL76_10850, LDL76_14355.
* L-Glutamate <=> Ammonia + 2-Oxoglutarate. L-Glutamate + NAD+ + H2O <=> 2-Oxoglutarate + Ammonia + NADH + H+ (R00243, EC 1.4.1.3). Catalysed by glutamate dehydrogenase (NAD(P)+): LDL76_00840.
* L-Glutamate <=> Ammonia + 2-Oxoglutarate. L-Glutamate + NADP+ + H2O <=> 2-Oxoglutarate + Ammonia + NADPH + H+ (R00248, EC 1.4.1.13, 1.4.1.3, 1.4.1.4). Catalysed by glutamate dehydrogenase (NAD(P)+): LDL76_00840; glutamate dehydrogenase (NADP+): gdhA (LDL76_06110); glutamate synthase (NADPH) large chain: gltB (LDL76_02090); glutamate synthase (NADPH) small chain: LDL76_02095.
* L-Glutamine + 2-Oxoglutarate => L-Glutamate. 2 L-Glutamate + NADP+ <=> L-Glutamine + 2-Oxoglutarate + NADPH + H+ (R00114, EC 1.4.1.13). Catalysed by glutamate synthase (NADPH) large chain: gltB; glutamate synthase (NADPH) small chain: LDL76_02095.
* L-Glutamate => L-Glutamine. ATP + L-Glutamate + Ammonia <=> ADP + Orthophosphate + L-Glutamine (R00253, EC 6.3.1.2). Catalysed by glutamine synthetase: LDL76_09940.
* L-Glutamine => Ammonia + L-Glutamate. L-Glutamine + H2O <=> L-Glutamate + Ammonia (R00256, EC 3.5.1.2, 6.3.5.5). Catalysed by glutaminase: LDL76_10295; carbamoyl-phosphate synthase large subunit: carB (LDL76_12735); carbamoyl-phosphate synthase small subunit: carA (LDL76_02430).
* L-Glutamine => Carbamoyl phosphate. 2 ATP + L-Glutamine + HCO3- + H2O <=> 2 ADP + Orthophosphate + L-Glutamate + Carbamoyl phosphate (R00575, EC 6.3.5.5). Catalysed by carbamoyl-phosphate synthase large subunit: carB; carbamoyl-phosphate synthase small subunit: carA.
* 2-Oxoglutaramate => 2-Oxoglutarate. 2-Oxoglutaramate + H2O <=> 2-Oxoglutarate + Ammonia (R00269, EC 3.5.1.3). Catalysed by omega-amidase: LDL76_04100.
* L-Glutamine => D-Glucosamine 6-phosphate. L-Glutamine + D-Fructose 6-phosphate <=> L-Glutamate + D-Glucosamine 6-phosphate (R00768, EC 2.6.1.16). Catalysed by glutamine---fructose-6-phosphate transaminase (isomerizing): glmS (LDL76_04010).
* L-Glutamine => 5-Phosphoribosylamine. 5-Phosphoribosylamine + Diphosphate + L-Glutamate <=> L-Glutamine + 5-Phospho-alpha-D-ribose 1-diphosphate + H2O (R01072, EC 2.4.2.14). Catalysed by amidophosphoribosyltransferase: LDL76_04845.
* (S)-1-Pyrroline-5-carboxylate <=> L-Glutamate. (S)-1-Pyrroline-5-carboxylate + NAD+ + 2 H2O <=> L-Glutamate + NADH + H+ (R00707, EC 1.2.1.88). Catalysed by 1-pyrroline-5-carboxylate dehydrogenase: pruA (LDL76_09140).
* (S)-1-Pyrroline-5-carboxylate <=> L-Glutamate. (S)-1-Pyrroline-5-carboxylate + NADP+ + 2 H2O <=> L-Glutamate + NADPH + H+ (R00708, EC 1.2.1.88). Catalysed by 1-pyrroline-5-carboxylate dehydrogenase: pruA.
* Pyruvate => L-Alanine. L-Alanine + NAD+ + H2O <=> Pyruvate + Ammonia + NADH + H+ (R00396, EC 1.4.1.1). Catalysed by alanine dehydrogenase: LDL76_15020.
* 2-Oxosuccinamate => Oxaloacetate. 2-Oxosuccinamate + H2O <=> Oxaloacetate + Ammonia (R00348, EC 3.5.1.3). Catalysed by omega-amidase: LDL76_04100.
* L-Aspartate <=> Oxaloacetate. L-Aspartate + 2-Oxoglutarate <=> Oxaloacetate + L-Glutamate (R00355, EC 2.6.1.1). Catalysed by aspartate aminotransferase: LDL76_09105, LDL76_10485.
* L-Asparagine => L-Aspartate. L-Asparagine + H2O <=> L-Aspartate + Ammonia (R00485, EC 3.5.1.1). Catalysed by L-asparaginase: LDL76_06600; L-asparaginase / beta-aspartyl-peptidase: LDL76_04745.
* L-Aspartate <=> L-Asparagine. ATP + L-Aspartate + L-Glutamine + H2O <=> AMP + Diphosphate + L-Asparagine + L-Glutamate (R00578, EC 6.3.5.4). Catalysed by asparagine synthase (glutamine-hydrolysing): asnB (LDL76_01110), asnB (LDL76_06350).
* L-Aspartate => N6-(1,2-Dicarboxyethyl)-AMP. GTP + IMP + L-Aspartate <=> GDP + Orthophosphate + N6-(1,2-Dicarboxyethyl)-AMP (R01135, EC 6.3.4.4). Catalysed by adenylosuccinate synthase: LDL76_17085.
* N6-(1,2-Dicarboxyethyl)-AMP => Fumarate. N6-(1,2-Dicarboxyethyl)-AMP <=> Fumarate + AMP (R01083, EC 4.3.2.2). Catalysed by adenylosuccinate lyase: purB (LDL76_12855).
* L-Aspartate => N-Carbamoyl-L-aspartate. Carbamoyl phosphate + L-Aspartate <=> Orthophosphate + N-Carbamoyl-L-aspartate (R01397, EC 2.1.3.2). Catalysed by aspartate carbamoyltransferase catalytic subunit: LDL76_12120.
* L-Aspartate => N-(L-Arginino)succinate. ATP + L-Citrulline + L-Aspartate <=> AMP + Diphosphate + N-(L-Arginino)succinate (R01954, EC 6.3.4.5). Catalysed by argininosuccinate synthase: LDL76_16450.
* N-(L-Arginino)succinate => Fumarate. N-(L-Arginino)succinate <=> Fumarate + L-Arginine (R01086, EC 4.3.2.1). Catalysed by argininosuccinate lyase: argH (LDL76_16415).

## Compounds on the reference map, across all species
Ammonia; Pyruvate; L-Glutamate; 2-Oxoglutarate; Oxaloacetate; L-Alanine; Succinate; L-Aspartate; L-Glutamine; Fumarate; L-Asparagine; Citrate; Carbamoyl phosphate; Succinate semialdehyde; 4-Aminobutanoate; D-Glucosamine 6-phosphate; D-Aspartate; N-Carbamoyl-L-aspartate; 2-Oxoglutaramate; N-Acetyl-L-aspartate; 2-Oxosuccinamate; 5-Phosphoribosylamine; N-(L-Arginino)succinate; N6-(1,2-Dicarboxyethyl)-AMP; (S)-1-Pyrroline-5-carboxylate; N-Acetylaspartylglutamate; beta-Citryl-L-glutamate; N-Acetylaspartylglutamylglutamate

## Related pathways
* Glycolysis / Gluconeogenesis; Citrate cycle (TCA cycle); Arginine biosynthesis; Purine metabolism; Pyrimidine metabolism; Glycine, serine and threonine metabolism; Monobactam biosynthesis; Lysine biosynthesis; Arginine and proline metabolism; Histidine metabolism; beta-Alanine metabolism; Cyanoamino acid metabolism; D-Amino acid metabolism; Glutathione metabolism; Amino sugar and nucleotide sugar metabolism; Pyruvate metabolism; Glyoxylate and dicarboxylate metabolism; Butanoate metabolism; C5-Branched dibasic acid metabolism; Nicotinate and nicotinamide metabolism; Pantothenate and CoA biosynthesis; Porphyrin metabolism; Nitrogen metabolism
